Organism: Cellulosimicrobium protaetiae. Proteins placed by automatic annotation (unreviewed entries).

Sub-pathway: chorismate from D-erythrose 4-phosphate and phosphoenolpyruvate
Step 1 of 7: 3-deoxy-7-phosphoheptulonate synthase (EC 2.5.1.54). Genes: FIC82_010515 (A0A6M5UH26), FIC82_005400 (A0A6M5ULX7)
  D-erythrose 4-phosphate + phosphoenolpyruvate + H2O = 7-phospho-2-dehydro-3-deoxy-D-arabino-heptonate + phosphate [RHEA:14717]
Step 2 of 7: 3-dehydroquinate synthase (EC 4.2.3.4). Genes: aroB (FIC82_012295, A0A6M5UM59)
  7-phospho-2-dehydro-3-deoxy-D-arabino-heptonate = 3-dehydroquinate + phosphate [RHEA:21968]
Step 3 of 7: 3-dehydroquinate dehydratase (EC 4.2.1.10). Genes: aroQ (FIC82_012280, A0A6M5UGX1)
  3-dehydroquinate = 3-dehydroshikimate + H2O [RHEA:21096]
Step 5 of 7: shikimate kinase (EC 2.7.1.71). Genes: aroK (FIC82_012300, A0A6M5UHZ7)
  shikimate + ATP = 3-phosphoshikimate + ADP + H(+) [RHEA:13121]
Step 6 of 7: 3-phosphoshikimate 1-carboxyvinyltransferase (EC 2.5.1.19). Genes: aroA (FIC82_007995, A0A6M5UFT5)
  3-phosphoshikimate + phosphoenolpyruvate = 5-O-(1-carboxyvinyl)-3-phosphoshikimate + phosphate [RHEA:21256]
Step 7 of 7: chorismate synthase (EC 4.2.3.5). Genes: aroC (FIC82_012305, A0A6M5UFM2)
  5-O-(1-carboxyvinyl)-3-phosphoshikimate = chorismate + phosphate [RHEA:21020]

Pathway: chorismate biosynthesis (metabolic intermediate biosynthesis) in Cellulosimicrobium protaetiae.
